Organism: Secale cereale
Source: MapMan bin assignment (PLAZA 5.0)

Genes assigned to this bin (6):
GWHGASIY006543, GWHGASIY006568, GWHGASIY040608, GWHGASIY032768, GWHGASIY040469, GWHGASIY043121

MapMan bin: Nutrient uptake > phosphorus assimilation > phosphate homeostasis > E3 ubiquitin ligase (NLA)
Identifier: 25.3.3.2
Parent bin: Nutrient uptake > phosphorus assimilation > phosphate homeostasis
